# Streptomycin biosynthesis - Desulfoscipio gibsoniae
KEGG pathway dgi00521
Organism: Desulfoscipio gibsoniae (Prokaryotes > Bacteria > Clostridia > Desulfoscipio)
Genes are placed on KEGG's reference pathway by orthology. The organism may not use every step.
Class: Metabolism > Biosynthesis of other secondary metabolites

[Reactions]
- dTDP-glucose => dTDP-4-oxo-6-deoxy-D-glucose. dTDP-glucose <=> dTDP-4-oxo-6-deoxy-D-glucose + H2O (R06513, EC 4.2.1.46). Catalysed by dTDP-glucose 4,6-dehydratase: Desgi_4719.
- D-Glucose 1-phosphate <=> D-Glucose 6-phosphate (R08639, EC 5.4.2.2). Catalysed by phosphomannomutase / phosphoglucomutase: Desgi_1560.
- 1D-myo-Inositol 3-phosphate => myo-Inositol. 1D-myo-Inositol 3-phosphate + H2O <=> myo-Inositol + Orthophosphate (R01187, EC 3.1.3.25). Catalysed by myo-inositol-1(or 4)-monophosphatase: Desgi_0448.
- D-Glucose => D-Glucose 6-phosphate. ATP + D-Glucose <=> ADP + D-Glucose 6-phosphate (R00299, EC 2.7.1.1). Catalysed by hexokinase: Desgi_2644.
